L-isoleucine biosynthesis in Caloramator proteoclasticus DSM 10124

Class: Amino-acid biosynthesis. Proteins placed by automatic annotation (unreviewed entries).

Sub-pathway: L-isoleucine from 2-oxobutanoate
Step 4 of 4: branched-chain-amino-acid transaminase (EC 2.6.1.42). Genes: SAMN02746091_00570 (A0A1M4U513)
  L-leucine + 2-oxoglutarate = 4-methyl-2-oxopentanoate + L-glutamate [RHEA:18321]
  L-valine + 2-oxoglutarate = 3-methyl-2-oxobutanoate + L-glutamate [RHEA:24813]
  L-isoleucine + 2-oxoglutarate = (S)-3-methyl-2-oxopentanoate + L-glutamate [RHEA:24801]
